Glycerophospholipid metabolism in Sporolactobacillus laevolacticus DSM 442

Class: Membrane lipid metabolism. Proteins placed by automatic annotation (unreviewed entries).

Member: glycerol-3-phosphate dehydrogenase [NAD(P)(+)] (EC 1.1.1.94); glycerol-3-phosphate dehydrogenase (NAD(+)) (EC 1.1.1.8). Genes: gpsA (P343_10660, V6IWN2)
  sn-glycerol 3-phosphate + NAD(+) = dihydroxyacetone phosphate + NADH + H(+) [RHEA:11092]
  sn-glycerol 3-phosphate + NADP(+) = dihydroxyacetone phosphate + NADPH + H(+) [RHEA:11096]
